A KEGG organism pathway
Organism: Gottschalkia acidurici (Prokaryotes > Bacteria > other Bacillota > Gottschalkia)
Derived from the reference map by orthology, which does not show that the pathway is active here.

Reactions:
- beta-Alanine => Pantothenate. ATP + (R)-Pantoate + beta-Alanine <=> AMP + Diphosphate + Pantothenate (R02473, EC 6.3.2.1). Catalysed by pantoate--beta-alanine ligase: panC (Curi_c25850).
- L-Aspartate => beta-Alanine. L-Aspartate <=> beta-Alanine + CO2 (R00489, EC 4.1.1.11). Catalysed by aspartate 1-decarboxylase: panD (Curi_c25840).
- 3-Aminopropanal => beta-Alanine. 3-Aminopropanal + NAD+ + H2O <=> beta-Alanine + NADH + H+ (R00904, EC 1.2.1.3). Catalysed by aldehyde dehydrogenase (NAD+): alkH (Curi_c27520).
- 4-Aminobutyraldehyde => 4-Aminobutanoate. 4-Aminobutyraldehyde + NAD+ + H2O <=> 4-Aminobutanoate + NADH + H+ (R02549, EC 1.2.1.3). Catalysed by aldehyde dehydrogenase (NAD+): alkH.

Name of this pathway: beta-Alanine metabolism - Gottschalkia acidurici
KEGG pathway cad00410
Class: Metabolism > Metabolism of other amino acids
